A KEGG organism pathway
Organism: Uncultured Sphingopyxis sp. UC10 (Prokaryotes > Bacteria > Alphaproteobacteria > Sphingopyxis)
The steps and any description are KEGG's general ones. This genome's genes are matched to them by orthology.

Reaction sequence 1
1) Oxaloacetate => Phosphoenolpyruvate. ATP + Oxaloacetate <=> ADP + Phosphoenolpyruvate + CO2 (R00341, EC 4.1.1.49). Catalysed by phosphoenolpyruvate carboxykinase (ATP): pck (SPPYR_0091).
2) Phosphoenolpyruvate <=> 2-Phospho-D-glycerate. 2-Phospho-D-glycerate <=> Phosphoenolpyruvate + H2O (R00658, EC 4.2.1.11). Catalysed by enolase 1/2/3: eno (SPPYR_2217), eno (SPPYR_2432).
3) 2-Phospho-D-glycerate <=> 3-Phospho-D-glycerate (R01518, EC 5.4.2.11). Catalysed by 2,3-bisphosphoglycerate-dependent phosphoglycerate mutase: gpmA (SPPYR_3650).
4) 3-Phospho-D-glycerate <=> 3-Phospho-D-glyceroyl phosphate. ATP + 3-Phospho-D-glycerate <=> ADP + 3-Phospho-D-glyceroyl phosphate (R01512, EC 2.7.2.3). Catalysed by phosphoglycerate kinase: pgk (SPPYR_2035).
5) 3-Phospho-D-glyceroyl phosphate <=> D-Glyceraldehyde 3-phosphate. D-Glyceraldehyde 3-phosphate + Orthophosphate + NAD+ <=> 3-Phospho-D-glyceroyl phosphate + NADH + H+ (R01061, EC 1.2.1.12). Catalysed by glyceraldehyde 3-phosphate dehydrogenase (phosphorylating): gapA (SPPYR_2036).
6) D-Glyceraldehyde 3-phosphate <=> Glycerone phosphate (R01015, EC 5.3.1.1). Catalysed by triosephosphate isomerase (TIM): tpiA (SPPYR_1831).
7) Glycerone phosphate + D-Glyceraldehyde 3-phosphate <=> D-Fructose 1,6-bisphosphate. D-Fructose 1,6-bisphosphate <=> Glycerone phosphate + D-Glyceraldehyde 3-phosphate (R01068, EC 4.1.2.13). Catalysed by fructose-bisphosphate aldolase, class I: fda (SPPYR_2034).
8) D-Fructose 1,6-bisphosphate => D-Fructose 6-phosphate. D-Fructose 1,6-bisphosphate + H2O <=> D-Fructose 6-phosphate + Orthophosphate (R00762, EC 3.1.3.11). Catalysed by fructose-1,6-bisphosphatase II / sedoheptulose-1,7-bisphosphatase: glpX (SPPYR_3787).

Reaction sequence 2
1) Pyruvate + Thiamin diphosphate => 2-(alpha-Hydroxyethyl)thiamine diphosphate. Pyruvate + Thiamin diphosphate <=> 2-(alpha-Hydroxyethyl)thiamine diphosphate + CO2 (R00014, EC 1.2.4.1). Catalysed by pyruvate dehydrogenase E1 component subunit alpha: pdhA (SPPYR_2214); pyruvate dehydrogenase E1 component subunit beta: pdhB (SPPYR_2213); pyruvate dehydrogenase E1 component: SPPYR_1270.
2) 2-(alpha-Hydroxyethyl)thiamine diphosphate + Enzyme N6-(lipoyl)lysine <=> [Dihydrolipoyllysine-residue acetyltransferase] S-acetyldihydrolipoyllysine + Thiamin diphosphate (R03270, EC 1.2.4.1). Catalysed by pyruvate dehydrogenase E1 component subunit alpha: pdhA; pyruvate dehydrogenase E1 component subunit beta: pdhB; pyruvate dehydrogenase E1 component: SPPYR_1270.
3) [Dihydrolipoyllysine-residue acetyltransferase] S-acetyldihydrolipoyllysine <=> Acetyl-CoA + Enzyme N6-(dihydrolipoyl)lysine. Acetyl-CoA + Enzyme N6-(dihydrolipoyl)lysine <=> CoA + [Dihydrolipoyllysine-residue acetyltransferase] S-acetyldihydrolipoyllysine (R02569, EC 2.3.1.12). Catalysed by pyruvate dehydrogenase E2 component (dihydrolipoyllysine-residue acetyltransferase): pdhC (SPPYR_1905).
  Alternative to steps 1-3: Pyruvate => Acetyl-CoA. Pyruvate + CoA + NAD+ <=> Acetyl-CoA + CO2 + NADH + H+ (R00209, EC 1.2.1.104). Catalysed by pyruvate dehydrogenase E1 component subunit alpha: pdhA; pyruvate dehydrogenase E1 component subunit beta: pdhB; pyruvate dehydrogenase E1 component: SPPYR_1270; dihydrolipoyl dehydrogenase: lpd (SPPYR_1907), lpd (SPPYR_2751); pyruvate dehydrogenase E2 component (dihydrolipoyllysine-residue acetyltransferase): pdhC. Alternatively: 2 Reduced ferredoxin + Acetyl-CoA + CO2 + 2 H+ <=> 2 Oxidized ferredoxin + Pyruvate + CoA (R01196, EC 1.2.7.11). Catalysed by 2-oxoglutarate/2-oxoacid ferredoxin oxidoreductase subunit alpha: korA (SPPYR_1684); 2-oxoglutarate/2-oxoacid ferredoxin oxidoreductase subunit beta: korB (SPPYR_1687).
4) Enzyme N6-(dihydrolipoyl)lysine <=> Enzyme N6-(lipoyl)lysine. Enzyme N6-(dihydrolipoyl)lysine + NAD+ <=> Enzyme N6-(lipoyl)lysine + NADH + H+ (R07618, EC 1.8.1.4). Catalysed by dihydrolipoyl dehydrogenase: lpd.

Reaction sequence 3 (genes listed for only part of it)
1) alpha-D-Glucose => alpha-D-Glucose 6-phosphate. ATP + alpha-D-Glucose <=> ADP + alpha-D-Glucose 6-phosphate (R01786, EC 2.7.1.2). Catalysed by glucokinase: glk (SPPYR_1768).
2) alpha-D-Glucose 6-phosphate <=> D-Fructose 6-phosphate (R13199, EC 5.3.1.9). Catalysed by glucose-6-phosphate isomerase: pgi (SPPYR_1879).
3) D-Fructose 6-phosphate => D-Fructose 1,6-bisphosphate. Reaction R00756 or R05805. No gene is listed for this step.
4) D-Fructose 1,6-bisphosphate <=> Glycerone phosphate + D-Glyceraldehyde 3-phosphate. Reaction R01068 (fda), as in step 7 of reaction sequence 1.
5) Glycerone phosphate <=> D-Glyceraldehyde 3-phosphate. Reaction R01015 (tpiA), as in step 6 of reaction sequence 1.
6) D-Glyceraldehyde 3-phosphate <=> 3-Phospho-D-glyceroyl phosphate. Reaction R01061 (gapA), as in step 5 of reaction sequence 1.
7) 3-Phospho-D-glyceroyl phosphate <=> 3-Phospho-D-glycerate. Reaction R01512 (pgk), as in step 4 of reaction sequence 1.
8) 3-Phospho-D-glycerate <=> 2-Phospho-D-glycerate. Reaction R01518 (gpmA), as in step 3 of reaction sequence 1.
9) 2-Phospho-D-glycerate <=> Phosphoenolpyruvate. Reaction R00658 (eno), as in step 2 of reaction sequence 1.
10) Phosphoenolpyruvate => Pyruvate. ATP + Pyruvate <=> ADP + Phosphoenolpyruvate (R00200, EC 2.7.1.40). Catalysed by pyruvate kinase: pyk (SPPYR_2710).

Further reactions
  alpha-D-Glucose <=> beta-D-Glucose (R01602, EC 5.1.3.3). Catalysed by aldose 1-epimerase: mro (SPPYR_0437), mro (SPPYR_0549).
  beta-D-Glucose => beta-D-Glucose 6-phosphate. ATP + beta-D-Glucose <=> ADP + beta-D-Glucose 6-phosphate (R01600, EC 2.7.1.2). Catalysed by glucokinase: glk.
  alpha-D-Glucose 6-phosphate <=> beta-D-Glucose 6-phosphate (R02739, EC 5.3.1.9). Catalysed by glucose-6-phosphate isomerase: pgi.
  alpha-D-Glucose 6-phosphate <=> beta-D-Fructose 6-phosphate (R02740, EC 5.3.1.9). Catalysed by glucose-6-phosphate isomerase: pgi.
  Pyruvate <=> Phosphoenolpyruvate. ATP + Pyruvate + Orthophosphate <=> AMP + Phosphoenolpyruvate + Diphosphate (R00206, EC 2.7.9.1). Catalysed by pyruvate, orthophosphate dikinase: ppdK (SPPYR_1566).
  Acetate => Acetyl-CoA. ATP + Acetate + CoA <=> AMP + Diphosphate + Acetyl-CoA (R00235, EC 6.2.1.1). Catalysed by acetyl-CoA synthetase: acs (SPPYR_2863).
  Acetaldehyde <=> Acetate. Acetaldehyde + NAD+ + H2O <=> Acetate + NADH + H+ (R00710, EC 1.2.1.3). Catalysed by aldehyde dehydrogenase (NAD+): SPPYR_0179, alh (SPPYR_1284).
  Ethanol <=> Acetaldehyde. Ethanol + NAD+ <=> Acetaldehyde + NADH + H+ (R00754, EC 1.1.1.1). Catalysed by S-(hydroxymethyl)glutathione dehydrogenase / alcohol dehydrogenase: frmA (SPPYR_0679), ADH1C (SPPYR_3491), frmA (SPPYR_3043).

Name of this pathway: Glycolysis / Gluconeogenesis - Uncultured Sphingopyxis sp. UC10
KEGG pathway sphu00010
Class: Metabolism > Carbohydrate metabolism

Glycolysis is the process of converting glucose into pyruvate and generating small amounts of ATP (energy) and NADH (reducing power). It is a central pathway that produces important precursor metabolites: six-carbon compounds of glucose-6P and fructose-6P and three-carbon compounds of glycerone-P, glyceraldehyde-3P, glycerate-3P, phosphoenolpyruvate, and pyruvate. Acetyl-CoA, another important precursor metabolite, is produced by oxidative decarboxylation of pyruvate. When the enzyme genes of this pathway are examined in completely sequenced genomes, the reaction steps of three-carbon compounds from glycerone-P to pyruvate form a conserved core module, which is found in almost all organisms and which sometimes contains operon structures in bacterial genomes. Gluconeogenesis is a synthesis pathway of glucose from noncarbohydrate precursors. It is essentially a reversal of glycolysis with minor variations of alternative paths.

Modules complete in this genome
  Glycolysis, core module involving three-carbon compounds (M00002)
  Gluconeogenesis, oxaloacetate => fructose-6P (M00003)
  Pyruvate oxidation, pyruvate => acetyl-CoA (M00307)
